Organism: Permianibacter aggregans. Proteins placed by automatic annotation (unreviewed entries).

Member: preQ1 synthase (EC 1.7.1.13). Genes: queF (EV696_1338, A0A4R6UAZ3)
  7-aminomethyl-7-carbaguanine + 2 NADP(+) = 7-cyano-7-carbaguanine + 2 NADPH + 3 H(+) [RHEA:13409]
Member: tRNA-guanosine(34) preQ1 transglycosylase (EC 2.4.2.29). Genes: tgt (EV696_10223, A0A4R6V2L1)
  7-aminomethyl-7-carbaguanine + guanosine(34) in tRNA = 7-aminomethyl-7-carbaguanosine(34) in tRNA + guanine [RHEA:24104]
Member: S-adenosylmethionine:tRNA ribosyltransferase-isomerase (EC 2.4.99.17). Genes: queA (EV696_10224, A0A4R6UXN9)
  7-aminomethyl-7-carbaguanosine(34) in tRNA + S-adenosyl-L-methionine = epoxyqueuosine(34) in tRNA + adenine + L-methionine + 2 H(+) [RHEA:32155]
Member: epoxyqueuosine reductase (EC 1.17.99.6). Genes: queH (EV696_101278, A0A4R6V553)
  epoxyqueuosine(34) in tRNA + AH2 = queuosine(34) in tRNA + A + H2O [RHEA:32159]

Pathway: tRNA-queuosine biosynthesis (trna modification) in Permianibacter aggregans.
